Organism: Mus musculus (translated from human by orthology)
Evidence: text mining, prediction, high-throughput screens or automatic expansion of pathway diagrams; not curated as such by hand

Text-mined or predicted regulation:
Transcription factors without a cited paper, each regulates transcription of [this gene product]: Bach1, Irf2 [ReMap, DoRothEA confidence D]; Ctcf, Egr1, Ets1, Fos, Foxa1, Hnf4a, Prdm14, Stat1, Tfap2c [PAZAR, DoRothEA confidence D]; E2f1, Esr1 [ENCODE-proximal, PAZAR, DoRothEA confidence D]

Target: Nap1l4
Identifier: Q78ZA7
Protein name: Nucleosome assembly protein 1-like 4